Pathway: Purine metabolism - Harpegnathos saltator (Jerdon's jumping ant)
KEGG pathway hst00230
Organism: Harpegnathos saltator (Jerdon's jumping ant) (Eukaryotes > Animals > Insects > Hymenoptera)
Projected from a reference pathway through KEGG orthologs, so not all of it need apply to this organism.
Class: Metabolism > Nucleotide metabolism

De novo purine biosynthesis, PRPP + glutamine => IMP (module M00048, complete in this genome):
(1) 5-Phospho-alpha-D-ribose 1-diphosphate + L-Glutamine => 5-Phosphoribosylamine. 5-Phosphoribosylamine + Diphosphate + L-Glutamate <=> L-Glutamine + 5-Phospho-alpha-D-ribose 1-diphosphate + H2O (R01072, EC 2.4.2.14). Catalysed by amidophosphoribosyltransferase: 105184395.
(2) 5-Phosphoribosylamine => 5'-Phosphoribosylglycinamide. ATP + 5-Phosphoribosylamine + Glycine <=> ADP + Orthophosphate + 5'-Phosphoribosylglycinamide (R04144, EC 6.3.4.13). Catalysed by phosphoribosylamine--glycine ligase / phosphoribosylglycinamide formyltransferase / phosphoribosylformylglycinamidine cyclo-ligase: Gart (105181536).
(3) 5'-Phosphoribosylglycinamide => 5'-Phosphoribosyl-N-formylglycinamide. 10-Formyltetrahydrofolate + 5'-Phosphoribosylglycinamide <=> Tetrahydrofolate + 5'-Phosphoribosyl-N-formylglycinamide (R04325, EC 2.1.2.2). Catalysed by phosphoribosylamine--glycine ligase / phosphoribosylglycinamide formyltransferase / phosphoribosylformylglycinamidine cyclo-ligase: Gart.
(4) 5'-Phosphoribosyl-N-formylglycinamide => 2-(Formamido)-N1-(5'-phosphoribosyl)acetamidine. ATP + 5'-Phosphoribosyl-N-formylglycinamide + L-Glutamine + H2O <=> ADP + Orthophosphate + 2-(Formamido)-N1-(5'-phosphoribosyl)acetamidine + L-Glutamate (R04463, EC 6.3.5.3). Catalysed by phosphoribosylformylglycinamidine synthase: Pfas (105185873).
(5) 2-(Formamido)-N1-(5'-phosphoribosyl)acetamidine => Aminoimidazole ribotide. ATP + 2-(Formamido)-N1-(5'-phosphoribosyl)acetamidine <=> ADP + Orthophosphate + Aminoimidazole ribotide (R04208, EC 6.3.3.1). Catalysed by phosphoribosylamine--glycine ligase / phosphoribosylglycinamide formyltransferase / phosphoribosylformylglycinamidine cyclo-ligase: Gart.
(6) Aminoimidazole ribotide => 5-Carboxyamino-1-(5-phospho-D-ribosyl)imidazole. Reaction R07404. No gene is listed for this step.
(7) 5-Carboxyamino-1-(5-phospho-D-ribosyl)imidazole <=> 1-(5-Phospho-D-ribosyl)-5-amino-4-imidazolecarboxylate. Reaction R07405. No gene is listed for this step.
Alternative to steps 6-7: Aminoimidazole ribotide <=> 1-(5-Phospho-D-ribosyl)-5-amino-4-imidazolecarboxylate. 1-(5-Phospho-D-ribosyl)-5-amino-4-imidazolecarboxylate <=> Aminoimidazole ribotide + CO2 (R04209, EC 4.1.1.21). Catalysed by phosphoribosylaminoimidazole carboxylase / phosphoribosylaminoimidazole-succinocarboxamide synthase: Paics (105184394).
(8) 1-(5-Phospho-D-ribosyl)-5-amino-4-imidazolecarboxylate <=> 1-(5'-Phosphoribosyl)-5-amino-4-(N-succinocarboxamide)-imidazole. ATP + 1-(5-Phospho-D-ribosyl)-5-amino-4-imidazolecarboxylate + L-Aspartate <=> ADP + Orthophosphate + 1-(5'-Phosphoribosyl)-5-amino-4-(N-succinocarboxamide)-imidazole (R04591, EC 6.3.2.6). Catalysed by phosphoribosylaminoimidazole carboxylase / phosphoribosylaminoimidazole-succinocarboxamide synthase: Paics.
(9) 1-(5'-Phosphoribosyl)-5-amino-4-(N-succinocarboxamide)-imidazole <=> 1-(5'-Phosphoribosyl)-5-amino-4-imidazolecarboxamide. 1-(5'-Phosphoribosyl)-5-amino-4-(N-succinocarboxamide)-imidazole <=> Fumarate + 1-(5'-Phosphoribosyl)-5-amino-4-imidazolecarboxamide (R04559, EC 4.3.2.2). Catalysed by adenylosuccinate lyase: Adsl (105182160).
(10) 1-(5'-Phosphoribosyl)-5-amino-4-imidazolecarboxamide => 1-(5'-Phosphoribosyl)-5-formamido-4-imidazolecarboxamide. 10-Formyltetrahydrofolate + 1-(5'-Phosphoribosyl)-5-amino-4-imidazolecarboxamide <=> Tetrahydrofolate + 1-(5'-Phosphoribosyl)-5-formamido-4-imidazolecarboxamide (R04560, EC 2.1.2.3). Catalysed by phosphoribosylaminoimidazolecarboxamide formyltransferase / IMP cyclohydrolase: 105185329.
(11) 1-(5'-Phosphoribosyl)-5-formamido-4-imidazolecarboxamide <=> IMP. IMP + H2O <=> 1-(5'-Phosphoribosyl)-5-formamido-4-imidazolecarboxamide (R01127, EC 3.5.4.10). Catalysed by phosphoribosylaminoimidazolecarboxamide formyltransferase / IMP cyclohydrolase: 105185329.

Adenine ribonucleotide degradation, AMP => Urate (module M00958, complete in this genome):
(1) AMP => IMP. AMP + H2O <=> IMP + Ammonia (R00181, EC 3.5.4.6). Catalysed by AMP deaminase: AMPdeam (105180682).
(2) IMP => Inosine. IMP + H2O <=> Inosine + Orthophosphate (R01126, EC 3.1.3.5). Catalysed by 5'-nucleotidase: Nt5b (105189510); 5'-nucleotidase: 105185743.
(3) From the substrate of step 1: AMP => Adenosine. AMP + H2O <=> Adenosine + Orthophosphate (R00183, EC 3.1.3.5). Catalysed by 5'-nucleotidase: Nt5b; 5'-nucleotidase: 105185743.
(4) Adenosine => Inosine. Adenosine + H2O <=> Inosine + Ammonia (R01560, EC 3.5.4.4). Catalysed by adenosine deaminase CECR1: 105182271.
(5) Inosine <=> Hypoxanthine. Inosine + Orthophosphate <=> Hypoxanthine + alpha-D-Ribose 1-phosphate (R01863, EC 2.4.2.1). Catalysed by purine-nucleoside phosphorylase: 105183473.
(6) Hypoxanthine => Xanthine. Hypoxanthine + NAD+ + H2O <=> Xanthine + NADH + H+ (R01768, EC 1.17.1.4). Catalysed by xanthine dehydrogenase/oxidase: ry (105187386), 105181992, 105181993. Alternatively: Hypoxanthine + Oxygen + H2O <=> Xanthine + Hydrogen peroxide (R01769, EC 1.17.3.2). Catalysed by xanthine dehydrogenase/oxidase: ry, 105181992, 105181993.
(7) Xanthine => Urate. Xanthine + NAD+ + H2O <=> Urate + NADH + H+ (R02103, EC 1.17.1.4). Catalysed by xanthine dehydrogenase/oxidase: ry, 105181992, 105181993. Alternatively: Xanthine + H2O + Oxygen <=> Urate + Hydrogen peroxide (R02107, EC 1.17.3.2). Catalysed by xanthine dehydrogenase/oxidase: ry, 105181992, 105181993.

Adenine ribonucleotide biosynthesis, IMP => ADP,ATP (module M00049, complete in this genome):
(1) IMP => N6-(1,2-Dicarboxyethyl)-AMP. GTP + IMP + L-Aspartate <=> GDP + Orthophosphate + N6-(1,2-Dicarboxyethyl)-AMP (R01135, EC 6.3.4.4). Catalysed by adenylosuccinate synthase: Adss (105187422).
(2) N6-(1,2-Dicarboxyethyl)-AMP => AMP. N6-(1,2-Dicarboxyethyl)-AMP <=> Fumarate + AMP (R01083, EC 4.3.2.2). Catalysed by adenylosuccinate lyase: Adsl.
(3) AMP <=> ADP. ATP + AMP <=> 2 ADP (R00127, EC 2.7.4.3). Catalysed by adenylate kinase: Ak1 (105184433), Ak2 (105188099), 105183315, 112590236; adenylate kinase: Ak6 (105182987). Alternatively: Nucleoside triphosphate + AMP <=> NDP + ADP (R00333, EC 2.7.4.10). Catalysed by nucleoside-triphosphate--adenylate kinase: Ak3 (105183562).
(4) ADP <=> ATP. ATP + NDP <=> ADP + Nucleoside triphosphate (R00331, EC 2.7.4.6). Catalysed by nucleoside-diphosphate kinase: 105190759, nmdyn-D7 (105187279), awd (105190540).

Guanine ribonucleotide biosynthesis, IMP => GDP,GTP (module M00050, complete in this genome):
(1) IMP => Xanthosine 5'-phosphate. IMP + NAD+ + H2O <=> Xanthosine 5'-phosphate + NADH + H+ (R01130, EC 1.1.1.205). Catalysed by IMP dehydrogenase: ras (105182883).
(2) Xanthosine 5'-phosphate => GMP. ATP + Xanthosine 5'-phosphate + Ammonia <=> AMP + Diphosphate + GMP (R01230, EC 6.3.5.2). Catalysed by GMP synthase (glutamine-hydrolysing): bur (105190639). Alternatively: ATP + Xanthosine 5'-phosphate + L-Glutamine + H2O <=> AMP + Diphosphate + GMP + L-Glutamate (R01231, EC 6.3.5.2). Catalysed by GMP synthase (glutamine-hydrolysing): bur.
(3) GMP <=> GDP. ATP + GMP <=> ADP + GDP (R00332, EC 2.7.4.8). Catalysed by guanylate kinase: 105182885.
(4) GDP <=> GTP. ATP + GDP <=> ADP + GTP (R00330, EC 2.7.4.6). Catalysed by nucleoside-diphosphate kinase: 105190759, nmdyn-D7, awd.

Guanine ribonucleotide degradation, GMP => Urate (module M00959, complete in this genome):
(1) GMP => Guanosine. GMP + H2O <=> Guanosine + Orthophosphate (R01227, EC 3.1.3.5). Catalysed by 5'-nucleotidase: Nt5b; 5'-nucleotidase: 105185743.
(2) Guanosine <=> Guanine. Guanosine + Orthophosphate <=> Guanine + alpha-D-Ribose 1-phosphate (R02147, EC 2.4.2.1). Catalysed by purine-nucleoside phosphorylase: 105183473.
(3) Guanine => Xanthine. Guanine + H2O <=> Xanthine + Ammonia (R01676, EC 3.5.4.3). Catalysed by guanine deaminase: DhpD (105183150).
(4) Xanthine => Urate. Reaction R02103 (ry, 105181992, 105181993), as in step 7 of module M00958. Alternatively: Reaction R02107 (ry, 105181992, 105181993), as in step 7 of module M00958.

Deoxyribonucleotide biosynthesis, ADP/GDP/CDP/UDP => dATP/dGTP/dCTP/dUTP (module M00053, complete in this genome):
(1) ADP => dADP. dADP + Thioredoxin disulfide + H2O <=> Thioredoxin + ADP (R02017, EC 1.17.4.1). Catalysed by ribonucleoside-diphosphate reductase subunit M1: 105183976, 105189123; ribonucleoside-diphosphate reductase subunit M2: RnrS (105191222).
(2) dADP <=> dATP. ATP + dADP <=> ADP + dATP (R01137, EC 2.7.4.6). Catalysed by nucleoside-diphosphate kinase: 105190759, nmdyn-D7, awd.
(3) New starting compound: GDP => dGDP. dGDP + Thioredoxin disulfide + H2O <=> GDP + Thioredoxin (R02019, EC 1.17.4.1). Catalysed by ribonucleoside-diphosphate reductase subunit M1: 105183976, 105189123; ribonucleoside-diphosphate reductase subunit M2: RnrS.
(4) dGDP <=> dGTP. ATP + dGDP <=> ADP + dGTP (R01857, EC 2.7.4.6). Catalysed by nucleoside-diphosphate kinase: 105190759, nmdyn-D7, awd.
(5) New starting compound: CDP => dCDP. dCDP + Thioredoxin disulfide + H2O <=> Thioredoxin + CDP (R02024, EC 1.17.4.1). Catalysed by ribonucleoside-diphosphate reductase subunit M1: 105183976, 105189123; ribonucleoside-diphosphate reductase subunit M2: RnrS.
(6) dCDP => dCTP. ATP + dCDP <=> ADP + dCTP (R02326, EC 2.7.4.6). Catalysed by nucleoside-diphosphate kinase: 105190759, nmdyn-D7, awd.
(7) New starting compound: UDP => dUDP. dUDP + Thioredoxin disulfide + H2O <=> Thioredoxin + UDP (R02018, EC 1.17.4.1). Catalysed by ribonucleoside-diphosphate reductase subunit M1: 105183976, 105189123; ribonucleoside-diphosphate reductase subunit M2: RnrS.
(8) dUDP => dUTP. ATP + dUDP <=> ADP + dUTP (R02331, EC 2.7.4.6). Catalysed by nucleoside-diphosphate kinase: 105190759, nmdyn-D7, awd.

Further reactions:
5-Hydroxyisourate => 5-Hydroxy-2-oxo-4-ureido-2,5-dihydro-1H-imidazole-5-carboxylate. 5-Hydroxyisourate + H2O <=> 5-Hydroxy-2-oxo-4-ureido-2,5-dihydro-1H-imidazole-5-carboxylate (R06601, EC 3.5.2.17). Catalysed by 5-hydroxyisourate hydrolase: 105186933.
D-Ribose 5-phosphate => 5-Phospho-alpha-D-ribose 1-diphosphate. ATP + D-Ribose 5-phosphate <=> AMP + 5-Phospho-alpha-D-ribose 1-diphosphate (R01049, EC 2.7.6.1). Catalysed by ribose-phosphate pyrophosphokinase: Prps (105182638).
1-(5'-Phosphoribosyl)-5-amino-4-imidazolecarboxamide <=> 5-Amino-4-imidazolecarboxyamide. 1-(5'-Phosphoribosyl)-5-amino-4-imidazolecarboxamide + Diphosphate <=> 5-Amino-4-imidazolecarboxyamide + 5-Phospho-alpha-D-ribose 1-diphosphate (R04378, EC 2.4.2.7). Catalysed by adenine phosphoribosyltransferase: Aprt (105190098).
Adenine <=> Deoxyadenosine. Deoxyadenosine + Orthophosphate <=> Adenine + 2-Deoxy-D-ribose 1-phosphate (R02557, EC 2.4.2.1). Catalysed by purine-nucleoside phosphorylase: 105183473.
Deoxyadenosine => dAMP. ATP + Deoxyadenosine <=> ADP + dAMP (R02089, EC 2.7.1.145). Catalysed by deoxynucleoside kinase: dnk (105187065), 105188611.
dAMP <=> dADP. ATP + dAMP <=> ADP + dADP (R01547, EC 2.7.4.3). Catalysed by adenylate kinase: Ak1, Ak2, 105183315, 112590236; adenylate kinase: Ak6.
dAMP <=> Deoxyadenosine. dAMP + H2O <=> Deoxyadenosine + Orthophosphate (R02088, EC 3.1.3.5, 3.1.3.89). Catalysed by 5'-nucleotidase: Nt5b; 5'-deoxynucleotidase: 105188911; 5'-nucleotidase: 105185743.
Deoxyadenosine => Deoxyinosine. Deoxyadenosine + H2O <=> Deoxyinosine + Ammonia (R02556, EC 3.5.4.4). Catalysed by adenosine deaminase CECR1: 105182271.
Deoxyinosine <=> Hypoxanthine. Deoxyinosine + Orthophosphate <=> Hypoxanthine + 2-Deoxy-D-ribose 1-phosphate (R02748, EC 2.4.2.1). Catalysed by purine-nucleoside phosphorylase: 105183473.
Adenine => 8-Hydroxyadenine. Adenine + NAD+ + H2O <=> 8-Hydroxyadenine + NADH + H+ (R12987, EC 1.17.1.4). Catalysed by xanthine dehydrogenase/oxidase: ry, 105181992, 105181993.
8-Hydroxyadenine => 2,8-Dihydroxyadenine. 8-Hydroxyadenine + NAD+ + H2O <=> 2,8-Dihydroxyadenine + NADH + H+ (R12988, EC 1.17.1.4). Catalysed by xanthine dehydrogenase/oxidase: ry, 105181992, 105181993.
8-Hydroxyadenine => 2,8-Dihydroxyadenine. 8-Hydroxyadenine + H2O + Oxygen <=> 2,8-Dihydroxyadenine + Hydrogen peroxide (R12990, EC 1.17.3.2). Catalysed by xanthine dehydrogenase/oxidase: ry, 105181992, 105181993.
Adenine => 8-Hydroxyadenine. Adenine + H2O + Oxygen <=> 8-Hydroxyadenine + Hydrogen peroxide (R12989, EC 1.17.3.2). Catalysed by xanthine dehydrogenase/oxidase: ry, 105181992, 105181993.
AMP <=> Adenine. AMP + Diphosphate <=> Adenine + 5-Phospho-alpha-D-ribose 1-diphosphate (R00190, EC 2.4.2.7). Catalysed by adenine phosphoribosyltransferase: Aprt.
Adenosine <=> AMP. ATP + Adenosine <=> ADP + AMP (R00185, EC 2.7.1.20). Catalysed by adenosine kinase: 105183696, Adk2 (105189575).
Adenosine <=> Adenine. Adenosine + Orthophosphate <=> Adenine + alpha-D-Ribose 1-phosphate (R01561, EC 2.4.2.1). Catalysed by purine-nucleoside phosphorylase: 105183473.
Xanthosine 5'-phosphate => Xanthosine. Xanthosine 5'-phosphate + H2O <=> Xanthosine + Orthophosphate (R02719, EC 3.1.3.5). Catalysed by 5'-nucleotidase: Nt5b; 5'-nucleotidase: 105185743.
Xanthosine <=> Xanthine. Xanthosine + Orthophosphate <=> Xanthine + alpha-D-Ribose 1-phosphate (R02297, EC 2.4.2.1). Catalysed by purine-nucleoside phosphorylase: 105183473.
P1,P4-Bis(5'-adenosyl)tetraphosphate => ATP. P1,P4-Bis(5'-adenosyl)tetraphosphate + H2O <=> ATP + AMP (R00184, EC 3.6.1.17). Catalysed by bis(5'-nucleosidyl)-tetraphosphatase: Apf (105183962).
ATP => ADP. ATP + H2O <=> ADP + Orthophosphate (R00086, EC 3.6.1.15). Catalysed by nucleoside-triphosphatase: 105180904.
ATP => 3',5'-Cyclic AMP. ATP <=> 3',5'-Cyclic AMP + Diphosphate (R00089, EC 4.6.1.1). Catalysed by adenylate cyclase: ACXD (105191186); adenylate cyclase 2: Adcy2 (105184375); adenylate cyclase 3: Ac3 (105189653); adenylate cyclase 5: 105191454; adenylate cyclase 8: Adcy8 (105185447); adenylate cyclase 9: Ac13E (105181099); adenylate cyclase 10: 105182007.
3',5'-Cyclic AMP => AMP. 3',5'-Cyclic AMP + H2O <=> AMP (R00191, EC 3.1.4.17, 3.1.4.53). Catalysed by cAMP-specific phosphodiesterase 4: dnc (105185271), 105181918; dual 3',5'-cyclic-AMP and -GMP phosphodiesterase 11: 105187519; calcium/calmodulin-dependent 3',5'-cyclic nucleotide phosphodiesterase: 105180927; cGMP-dependent 3',5'-cyclic phosphodiesterase: 105182080; high affinity cAMP-specific and IBMX-insensitive 3',5'-cyclic phosphodiesterase 8: Pde8 (105188514).
GMP => IMP. IMP + Ammonia + NADP+ <=> GMP + NADPH + H+ (R01134, EC 1.7.1.7). Catalysed by GMP reductase: 105180490.
GDP => GMP. GDP + H2O <=> GMP + Orthophosphate (R00328, EC 3.6.1.6). Catalysed by ectonucleoside triphosphate diphosphohydrolase 5/6: 105186558; soluble calcium-activated nucleotidase 1: 105186857.
dGTP => dGMP. dGTP + H2O <=> dGMP + Diphosphate (R01855, EC 3.6.1.-). Catalysed by XTP/dITP diphosphohydrolase: 105191300.
dGMP <=> Deoxyguanosine. dGMP + H2O <=> Deoxyguanosine + Orthophosphate (R01968, EC 3.1.3.5, 3.1.3.89). Catalysed by 5'-nucleotidase: Nt5b; 5'-deoxynucleotidase: 105188911; 5'-nucleotidase: 105185743.
Deoxyguanosine <=> dGMP. ATP + Deoxyguanosine <=> ADP + dGMP (R01967, EC 2.7.1.145). Catalysed by deoxynucleoside kinase: dnk, 105188611.
dGMP <=> dGDP. ATP + dGMP <=> ADP + dGDP (R02090, EC 2.7.4.8). Catalysed by guanylate kinase: 105182885.
N6-Succino-2-amino-2'-deoxyadenylate => dZMP. N6-Succino-2-amino-2'-deoxyadenylate <=> dZMP + Fumarate (R12851, EC 4.3.2.2). Catalysed by adenylosuccinate lyase: Adsl.
dZMP => dZDP. dZMP + ATP <=> dZDP + ADP (R12852, EC 2.7.4.8). Catalysed by guanylate kinase: 105182885.
dZDP => dZTP. dZDP + ATP <=> dZTP + ADP (R12853, EC 2.7.4.6). Catalysed by nucleoside-diphosphate kinase: 105190759, nmdyn-D7, awd.
Deoxyguanosine <=> Guanine. Deoxyguanosine + Orthophosphate <=> Guanine + 2-Deoxy-D-ribose 1-phosphate (R01969, EC 2.4.2.1). Catalysed by purine-nucleoside phosphorylase: 105183473.
Guanosine 3'-diphosphate 5'-triphosphate <=> Guanosine 3',5'-bis(diphosphate). Guanosine 3'-diphosphate 5'-triphosphate + H2O <=> Guanosine 3',5'-bis(diphosphate) + Orthophosphate (R03409, EC 3.6.1.11). Catalysed by exopolyphosphatase: 105191482.
GTP => 3',5'-Cyclic GMP. GTP <=> 3',5'-Cyclic GMP + Diphosphate (R00434, EC 4.6.1.1, 4.6.1.2). Catalysed by adenylate cyclase: ACXD; guanylate cyclase, other: 105181700, Gyc88E (105187784), 105192086; adenylate cyclase 2: Adcy2; adenylate cyclase 3: Ac3; adenylate cyclase 5: 105191454; adenylate cyclase 8: Adcy8; adenylate cyclase 9: Ac13E; adenylate cyclase 10: 105182007; guanylate cyclase soluble subunit alpha: Gycalpha99B (105180850); guanylate cyclase soluble subunit beta: Gycbeta100B (105180849); guanylate cyclase 2F: 105182743; atrial natriuretic peptide receptor 1: 105192252, 105184577.
3',5'-Cyclic GMP => GMP. 3',5'-Cyclic GMP + H2O <=> GMP (R01234, EC 3.1.4.17, 3.1.4.35). Catalysed by dual 3',5'-cyclic-AMP and -GMP phosphodiesterase 11: 105187519; calcium/calmodulin-dependent 3',5'-cyclic nucleotide phosphodiesterase: 105180927; retinal rod rhodopsin-sensitive cGMP 3',5'-cyclic phosphodiesterase subunit delta: PrBP (105189523); high affinity cGMP-specific 3',5'-cyclic phosphodiesterase 9: Pde9 (105189105); cGMP-specific 3',5'-cyclic phosphodiesterase, invertebrate: Pde6 (105184858); cGMP-dependent 3',5'-cyclic phosphodiesterase: 105182080.
GTP => P1,P4-Bis(5'-guanosyl) tetraphosphate. P1,P4-Bis(5'-guanosyl) tetraphosphate + H2O <=> GTP + GMP (R01232, EC 3.6.1.17). Catalysed by bis(5'-nucleosidyl)-tetraphosphatase: Apf.
IDP <=> ITP. ATP + IDP <=> ADP + ITP (R00722, EC 2.7.4.6). Catalysed by nucleoside-diphosphate kinase: 105190759, nmdyn-D7, awd.
ITP => IMP. ITP + H2O <=> IMP + Diphosphate (R00720, EC 3.6.1.66). Catalysed by XTP/dITP diphosphohydrolase: 105191300.
IDP => IMP. IDP + H2O <=> IMP + Orthophosphate (R00961, EC 3.6.1.6). Catalysed by ectonucleoside triphosphate diphosphohydrolase 5/6: 105186558; soluble calcium-activated nucleotidase 1: 105186857.
ADP-ribose => D-Ribose 5-phosphate. ADP-ribose + H2O <=> AMP + D-Ribose 5-phosphate (R01054, EC 3.6.1.13). Catalysed by ADP-ribose diphosphatase: 105187475.
alpha-D-Ribose 1-phosphate <=> D-Ribose 5-phosphate (R01057, EC 5.4.2.2, 5.4.2.7). Catalysed by phosphoglucomutase: Pgm1 (105184006); phosphoglucomutase / phosphopentomutase: Pgm2a (105182219).
P1,P4-Bis(5'-xanthosyl) tetraphosphate => XTP. P1,P4-Bis(5'-xanthosyl) tetraphosphate + H2O <=> XTP + Xanthosine 5'-phosphate (R02805, EC 3.6.1.17). Catalysed by bis(5'-nucleosidyl)-tetraphosphatase: Apf.
XTP => Xanthosine 5'-phosphate. XTP + H2O <=> Xanthosine 5'-phosphate + Diphosphate (R02720, EC 3.6.1.66). Catalysed by XTP/dITP diphosphohydrolase: 105191300.
dIDP <=> dITP. ATP + dIDP <=> ADP + dITP (R03530, EC 2.7.4.6). Catalysed by nucleoside-diphosphate kinase: 105190759, nmdyn-D7, awd.
dITP => 2'-Deoxyinosine 5'-phosphate. dITP + H2O <=> 2'-Deoxyinosine 5'-phosphate + Diphosphate (R03531, EC 3.6.1.66). Catalysed by XTP/dITP diphosphohydrolase: 105191300.
Sulfate => Adenylyl sulfate. ATP + Sulfate <=> Diphosphate + Adenylyl sulfate (R00529, EC 2.7.7.4). Catalysed by 3'-phosphoadenosine 5'-phosphosulfate synthase: 105188142, 105191334.
Adenylyl sulfate => 3'-Phosphoadenylyl sulfate. ATP + Adenylyl sulfate <=> ADP + 3'-Phosphoadenylyl sulfate (R00509, EC 2.7.1.25). Catalysed by 3'-phosphoadenosine 5'-phosphosulfate synthase: 105188142, 105191334.

Modules complete in this genome:
De novo purine biosynthesis, PRPP + glutamine => IMP (M00048)
Adenine ribonucleotide biosynthesis, IMP => ADP,ATP (M00049)
Guanine ribonucleotide biosynthesis, IMP => GDP,GTP (M00050)
Deoxyribonucleotide biosynthesis, ADP/GDP/CDP/UDP => dATP/dGTP/dCTP/dUTP (M00053)
PRPP biosynthesis, ribose-5P => PRPP (M00005)
Guanine ribonucleotide degradation, GMP => Urate (M00959)
Adenine ribonucleotide degradation, AMP => Urate (M00958)
